# AALP_AA8G446300 targets (part 2 of 2)

Organism: Arabis alpina
Source: PlantRegMap
Method: promoter scan with the factor's binding motif, no further support

Genes with the motif in their promoter, continued:
AALP_AA6G241100, AALP_AA6G242500, AALP_AA6G245100, AALP_AA6G246000, AALP_AA6G246100, AALP_AA6G246800, AALP_AA6G247100, AALP_AA6G247300, AALP_AA6G249300, AALP_AA6G250400, AALP_AA6G250500, AALP_AA6G251500, AALP_AA6G252600, AALP_AA6G252900, AALP_AA6G253000, AALP_AA6G255700, AALP_AA6G257100, AALP_AA6G259900, AALP_AA6G260800, AALP_AA6G265300, AALP_AA6G269200, AALP_AA6G269800, AALP_AA6G270200, AALP_AA6G273200, AALP_AA6G275700,
AALP_AA6G280500, AALP_AA6G281200, AALP_AA6G285100, AALP_AA6G285400, AALP_AA6G285900, AALP_AA6G287300, AALP_AA6G295300, AALP_AA6G295400, AALP_AA6G297100, AALP_AA6G297200, AALP_AA6G297800, AALP_AA6G297900, AALP_AA6G298100, AALP_AA6G299800, AALP_AA6G299900, AALP_AA6G300000, AALP_AA6G301300, AALP_AA6G302000, AALP_AA6G305900, AALP_AA6G307200, AALP_AA6G312300, AALP_AA6G320400, AALP_AA6G321700, AALP_AA6G326700, AALP_AA6G327000,
AALP_AA6G327200, AALP_AA6G328700, AALP_AA6G331800, AALP_AA6G332400, AALP_AA6G334000, AALP_AA6G336000, AALP_AA6G336100, AALP_AA6G339800, AALP_AA6G340000, AALP_AA6G340200, AALP_AA6G340700, AALP_AA6G342000, AALP_AA6G342100, AALP_AA6G345300, AALP_AA6G346700, AALP_AA6G348800, AALP_AA6G350200, AALP_AA6G351500, AALP_AA6G353000, AALP_AA6G354700, AALP_AA7G000600, AALP_AA7G005800, AALP_AA7G009000, AALP_AA7G009100, AALP_AA7G016600,
AALP_AA7G019000, AALP_AA7G023100, AALP_AA7G024300, AALP_AA7G024700, AALP_AA7G024900, AALP_AA7G025500, AALP_AA7G028900, AALP_AA7G033500, AALP_AA7G034400, AALP_AA7G036300, AALP_AA7G038400, AALP_AA7G041700, AALP_AA7G043600, AALP_AA7G046200, AALP_AA7G046700, AALP_AA7G047200, AALP_AA7G047300, AALP_AA7G047400, AALP_AA7G047500, AALP_AA7G052700, AALP_AA7G054000, AALP_AA7G054100, AALP_AA7G055600, AALP_AA7G055700, AALP_AA7G055800,
AALP_AA7G057900, AALP_AA7G058500, AALP_AA7G060400, AALP_AA7G061200, AALP_AA7G063800, AALP_AA7G065300, AALP_AA7G066900, AALP_AA7G068100, AALP_AA7G070100, AALP_AA7G073100, AALP_AA7G073800, AALP_AA7G076400, AALP_AA7G077800, AALP_AA7G078500, AALP_AA7G082700, AALP_AA7G082900, AALP_AA7G083900, AALP_AA7G088700, AALP_AA7G089400, AALP_AA7G093000, AALP_AA7G093200, AALP_AA7G095200, AALP_AA7G096400, AALP_AA7G097400, AALP_AA7G098400,
AALP_AA7G099000, AALP_AA7G099100, AALP_AA7G101800, AALP_AA7G103500, AALP_AA7G103700, AALP_AA7G104100, AALP_AA7G108900, AALP_AA7G109700, AALP_AA7G110800, AALP_AA7G113900, AALP_AA7G115700, AALP_AA7G116600, AALP_AA7G116700, AALP_AA7G117900, AALP_AA7G119900, AALP_AA7G121800, AALP_AA7G121900, AALP_AA7G123300, AALP_AA7G124500, AALP_AA7G124700, AALP_AA7G126200, AALP_AA7G126800, AALP_AA7G127100, AALP_AA7G127500, AALP_AA7G127600,
AALP_AA7G129400, AALP_AA7G131000, AALP_AA7G132100, AALP_AA7G132500, AALP_AA7G132600, AALP_AA7G132700, AALP_AA7G133100, AALP_AA7G133700, AALP_AA7G135400, AALP_AA7G136600, AALP_AA7G137100, AALP_AA7G137800, AALP_AA7G138100, AALP_AA7G138600, AALP_AA7G139100, AALP_AA7G139900, AALP_AA7G140500, AALP_AA7G141500, AALP_AA7G142400, AALP_AA7G143000, AALP_AA7G144900, AALP_AA7G145300, AALP_AA7G145600, AALP_AA7G145700, AALP_AA7G145900,
AALP_AA7G146000, AALP_AA7G146800, AALP_AA7G146900, AALP_AA7G148200, AALP_AA7G148800, AALP_AA7G149300, AALP_AA7G152400, AALP_AA7G153100, AALP_AA7G154700, AALP_AA7G160500, AALP_AA7G160600, AALP_AA7G162600, AALP_AA7G170200, AALP_AA7G170900, AALP_AA7G172500, AALP_AA7G175500, AALP_AA7G179900, AALP_AA7G181000, AALP_AA7G185200, AALP_AA7G189400, AALP_AA7G191400, AALP_AA7G192200, AALP_AA7G193500, AALP_AA7G198100, AALP_AA7G200700,
AALP_AA7G204400, AALP_AA7G205100, AALP_AA7G205300, AALP_AA7G205600, AALP_AA7G207400, AALP_AA7G208300, AALP_AA7G209000, AALP_AA7G209100, AALP_AA7G209500, AALP_AA7G210900, AALP_AA7G211100, AALP_AA7G213900, AALP_AA7G217500, AALP_AA7G219700, AALP_AA7G220400, AALP_AA7G225700, AALP_AA7G227100, AALP_AA7G229300, AALP_AA7G236600, AALP_AA7G236900, AALP_AA7G240200, AALP_AA7G240800, AALP_AA7G241200, AALP_AA7G242700, AALP_AA7G243400,
AALP_AA7G243500, AALP_AA7G244900, AALP_AA7G250100, AALP_AA7G251800, AALP_AA7G253100, AALP_AA7G267800, AALP_AA7G270300, AALP_AA7G274400, AALP_AA7G277100, AALP_AA8G002700, AALP_AA8G004200, AALP_AA8G004400, AALP_AA8G005400, AALP_AA8G007700, AALP_AA8G009000, AALP_AA8G010800, AALP_AA8G011300, AALP_AA8G012200, AALP_AA8G013200, AALP_AA8G014800, AALP_AA8G015200, AALP_AA8G015900, AALP_AA8G020200, AALP_AA8G020600, AALP_AA8G020700,
AALP_AA8G020900, AALP_AA8G022800, AALP_AA8G026300, AALP_AA8G028100, AALP_AA8G028500, AALP_AA8G028900, AALP_AA8G029500, AALP_AA8G030900, AALP_AA8G033000, AALP_AA8G035800, AALP_AA8G036000, AALP_AA8G036900, AALP_AA8G037000, AALP_AA8G039000, AALP_AA8G039100, AALP_AA8G039600, AALP_AA8G039900, AALP_AA8G041700, AALP_AA8G043700, AALP_AA8G045000, AALP_AA8G049300, AALP_AA8G050100, AALP_AA8G050400, AALP_AA8G050600, AALP_AA8G052000,
AALP_AA8G055800, AALP_AA8G056600, AALP_AA8G059100, AALP_AA8G061500, AALP_AA8G062600, AALP_AA8G065300, AALP_AA8G066400, AALP_AA8G066800, AALP_AA8G066900, AALP_AA8G068200, AALP_AA8G076100, AALP_AA8G076200, AALP_AA8G077100, AALP_AA8G078500, AALP_AA8G081300, AALP_AA8G081600, AALP_AA8G082300, AALP_AA8G082400, AALP_AA8G083500, AALP_AA8G086900, AALP_AA8G087100, AALP_AA8G087200, AALP_AA8G090900, AALP_AA8G096000, AALP_AA8G099400,
AALP_AA8G101700, AALP_AA8G102600, AALP_AA8G104500, AALP_AA8G104600, AALP_AA8G107100, AALP_AA8G108600, AALP_AA8G109900, AALP_AA8G118900, AALP_AA8G119000, AALP_AA8G122100, AALP_AA8G122700, AALP_AA8G122800, AALP_AA8G123500, AALP_AA8G124000, AALP_AA8G125000, AALP_AA8G127000, AALP_AA8G127600, AALP_AA8G128200, AALP_AA8G131500, AALP_AA8G132300, AALP_AA8G135500, AALP_AA8G137900, AALP_AA8G138300, AALP_AA8G144000, AALP_AA8G144100,
AALP_AA8G144400, AALP_AA8G148700, AALP_AA8G150600, AALP_AA8G156000, AALP_AA8G159300, AALP_AA8G163800, AALP_AA8G165300, AALP_AA8G165400, AALP_AA8G166900, AALP_AA8G172200, AALP_AA8G174400, AALP_AA8G175900, AALP_AA8G176000, AALP_AA8G176400, AALP_AA8G177000, AALP_AA8G177100, AALP_AA8G177200, AALP_AA8G179400, AALP_AA8G181100, AALP_AA8G181900, AALP_AA8G184300, AALP_AA8G185100, AALP_AA8G186900, AALP_AA8G189000, AALP_AA8G190300,
AALP_AA8G191200, AALP_AA8G191400, AALP_AA8G192100, AALP_AA8G193500, AALP_AA8G197000, AALP_AA8G197900, AALP_AA8G198000, AALP_AA8G201400, AALP_AA8G201800, AALP_AA8G204200, AALP_AA8G206800, AALP_AA8G207100, AALP_AA8G207600, AALP_AA8G209100, AALP_AA8G209800, AALP_AA8G210300, AALP_AA8G212600, AALP_AA8G214600, AALP_AA8G217600, AALP_AA8G220100, AALP_AA8G221500, AALP_AA8G231800, AALP_AA8G232100, AALP_AA8G233300, AALP_AA8G233800,
AALP_AA8G234900, AALP_AA8G237600, AALP_AA8G237700, AALP_AA8G240800, AALP_AA8G244800, AALP_AA8G246000, AALP_AA8G247800, AALP_AA8G247900, AALP_AA8G249200, AALP_AA8G249800, AALP_AA8G250100, AALP_AA8G251700, AALP_AA8G255000, AALP_AA8G256700, AALP_AA8G256800, AALP_AA8G258300, AALP_AA8G258700, AALP_AA8G258800, AALP_AA8G260700, AALP_AA8G262300, AALP_AA8G266800, AALP_AA8G267100, AALP_AA8G267900, AALP_AA8G269300, AALP_AA8G270300,
AALP_AA8G271300, AALP_AA8G271400, AALP_AA8G277100, AALP_AA8G281500, AALP_AA8G284800, AALP_AA8G284900, AALP_AA8G285200, AALP_AA8G288200, AALP_AA8G288300, AALP_AA8G288400, AALP_AA8G288500, AALP_AA8G289200, AALP_AA8G290800, AALP_AA8G292600, AALP_AA8G294100, AALP_AA8G294700, AALP_AA8G297600, AALP_AA8G297900, AALP_AA8G298200, AALP_AA8G299100, AALP_AA8G301100, AALP_AA8G306500, AALP_AA8G310900, AALP_AA8G316800, AALP_AA8G317000,
AALP_AA8G317300, AALP_AA8G322900, AALP_AA8G323900, AALP_AA8G326700, AALP_AA8G327400, AALP_AA8G328600, AALP_AA8G329800, AALP_AA8G330900, AALP_AA8G333500, AALP_AA8G334200, AALP_AA8G335600, AALP_AA8G336200, AALP_AA8G336500, AALP_AA8G336900, AALP_AA8G337500, AALP_AA8G337700, AALP_AA8G341700, AALP_AA8G342200, AALP_AA8G343600, AALP_AA8G345300, AALP_AA8G346500, AALP_AA8G346600, AALP_AA8G347600, AALP_AA8G350900, AALP_AA8G355000,
AALP_AA8G360000, AALP_AA8G361900, AALP_AA8G362000, AALP_AA8G364300, AALP_AA8G364500, AALP_AA8G369500, AALP_AA8G374500, AALP_AA8G374600, AALP_AA8G375300, AALP_AA8G379300, AALP_AA8G383700, AALP_AA8G385100, AALP_AA8G391100, AALP_AA8G393400, AALP_AA8G394400, AALP_AA8G395900, AALP_AA8G396000, AALP_AA8G398700, AALP_AA8G398900, AALP_AA8G401700, AALP_AA8G402100, AALP_AA8G405800, AALP_AA8G408400, AALP_AA8G408500, AALP_AA8G409700,
AALP_AA8G410300, AALP_AA8G412700, AALP_AA8G412800, AALP_AA8G413200, AALP_AA8G421300, AALP_AA8G424000, AALP_AA8G427600, AALP_AA8G429000, AALP_AA8G430600, AALP_AA8G432300, AALP_AA8G433000, AALP_AA8G434400, AALP_AA8G439200, AALP_AA8G442400, AALP_AA8G444500, AALP_AA8G454100, AALP_AA8G454400, AALP_AA8G456200, AALP_AA8G461700, AALP_AA8G464200, AALP_AA8G464300, AALP_AA8G464400, AALP_AA8G465800, AALP_AA8G469400, AALP_AA8G473000,
AALP_AA8G473900, AALP_AA8G476100, AALP_AA8G477100, AALP_AA8G478200, AALP_AA8G478500, AALP_AA8G484300, AALP_AA8G484500, AALP_AA8G491200, AALP_AA8G492300, AALP_AA8G492400, AALP_AA8G492600, AALP_AA8G492700, AALP_AA8G494100, AALP_AA8G494200, AALP_AA8G495000, AALP_AA8G495100, AALP_AA8G496900, AALP_AA8G497700, AALP_AA8G497800, AALP_AA8G501500, AALP_AA8G502400, AALP_AA8G502500, AALP_AA8G502600, AALP_AA8G503100, AALP_AA8G505800,
AALP_AA8G507700, AALP_AA8G511000, AALP_AA8G511300, AALP_AA8G512000, AALP_AA8G512600, AALP_AAs39140U000200, AALP_AAs39140U000300, AALP_AAs39445U000100, AALP_AAs39759U000100, AALP_AAs39947U000100, AALP_AAs40050U000100, AALP_AAs40085U000100, AALP_AAs40117U000100, AALP_AAs40205U000100, AALP_AAs40312U000100, AALP_AAs40338U000100, AALP_AAs40338U000200, AALP_AAs40485U000100, AALP_AAs40498U000700, AALP_AAs40498U000900, AALP_AAs40579U000100, AALP_AAs40745U000100, AALP_AAs40836U000300, AALP_AAs41084U000100, AALP_AAs41097U000200,
AALP_AAs41097U000300, AALP_AAs41097U000400, AALP_AAs41155U000100, AALP_AAs41246U000600, AALP_AAs41372U000100, AALP_AAs41566U000300, AALP_AAs41566U000500, AALP_AAs41607U000100, AALP_AAs41788U000100, AALP_AAs41806U000100, AALP_AAs41929U000200, AALP_AAs42001U000100, AALP_AAs42226U000300, AALP_AAs42301U000700, AALP_AAs42339U000100, AALP_AAs42443U000100, AALP_AAs42556U000700, AALP_AAs42556U000800, AALP_AAs42616U000100, AALP_AAs42705U000100, AALP_AAs42716U000100, AALP_AAs42719U000100, AALP_AAs42753U000300, AALP_AAs42893U000200, AALP_AAs43195U000100,
AALP_AAs43319U000100, AALP_AAs43429U000100, AALP_AAs43442U000100, AALP_AAs43501U000100, AALP_AAs43675U000200, AALP_AAs43732U000100, AALP_AAs43988U000100, AALP_AAs44026U000100, AALP_AAs44256U000500, AALP_AAs44455U000100, AALP_AAs44740U000100, AALP_AAs44858U000300, AALP_AAs44880U000200, AALP_AAs45037U000200, AALP_AAs45078U000400, AALP_AAs45238U000100, AALP_AAs45693U000100, AALP_AAs45876U000100, AALP_AAs45969U000100, AALP_AAs46448U000100, AALP_AAs46448U000300, AALP_AAs46545U000100, AALP_AAs46587U000100, AALP_AAs46597U000100, AALP_AAs46602U000100,
AALP_AAs46650U000100, AALP_AAs46761U000100, AALP_AAs46970U000100, AALP_AAs46979U000100, AALP_AAs47232U000100, AALP_AAs47265U000200, AALP_AAs47492U000400, AALP_AAs47721U000100, AALP_AAs47914U000100, AALP_AAs47928U000100, AALP_AAs48164U000100, AALP_AAs48226U000100, AALP_AAs48252U000900, AALP_AAs48252U001000, AALP_AAs48252U001600, AALP_AAs48501U000300, AALP_AAs48506U000100, AALP_AAs48668U000200, AALP_AAs48786U000100, AALP_AAs48852U000100, AALP_AAs48907U000100, AALP_AAs48948U000100, AALP_AAs49101U000200, AALP_AAs49137U000100, AALP_AAs49271U000100,
AALP_AAs49362U000300, AALP_AAs49668U000100, AALP_AAs49767U000200, AALP_AAs49767U000400, AALP_AAs50253U000300, AALP_AAs50312U000200, AALP_AAs50394U000100, AALP_AAs50665U000200, AALP_AAs50696U000100, AALP_AAs50802U000100, AALP_AAs50814U000100, AALP_AAs50814U000200, AALP_AAs50850U000100, AALP_AAs50850U000300, AALP_AAs51165U000100, AALP_AAs51340U000100, AALP_AAs51418U000400, AALP_AAs51542U000100, AALP_AAs51708U000100, AALP_AAs51720U000100, AALP_AAs51720U000700, AALP_AAs51730U000100, AALP_AAs51733U000100, AALP_AAs51909U000100, AALP_AAs51909U000400,
AALP_AAs52006U000300, AALP_AAs52007U000200, AALP_AAs52045U000300, AALP_AAs52075U000100, AALP_AAs52433U000100, AALP_AAs52520U000200, AALP_AAs52695U000100, AALP_AAs52786U000400, AALP_AAs52820U000100, AALP_AAs52895U000200, AALP_AAs52928U000500, AALP_AAs53151U000100, AALP_AAs53505U000200, AALP_AAs53541U000100, AALP_AAs53760U000100, AALP_AAs53979U000100, AALP_AAs54352U000100, AALP_AAs54424U000300, AALP_AAs54867U000100, AALP_AAs55026U000500, AALP_AAs55400U000100, AALP_AAs55428U000300, AALP_AAs55428U000400, AALP_AAs55472U000100, AALP_AAs55507U000100,
AALP_AAs55560U001200, AALP_AAs55560U001300, AALP_AAs55578U000200, AALP_AAs55710U000100, AALP_AAs55890U000100, AALP_AAs56226U000100, AALP_AAs56274U000100, AALP_AAs56774U000300, AALP_AAs56878U000200, AALP_AAs56901U000100, AALP_AAs57344U000100, AALP_AAs57538U000100, AALP_AAs57541U000200, AALP_AAs57561U000100, AALP_AAs57609U000300, AALP_AAs58182U000100, AALP_AAs58232U000100, AALP_AAs58461U000100, AALP_AAs58574U000700, AALP_AAs58584U000100, AALP_AAs58846U000100, AALP_AAs58904U000100, AALP_AAs58985U000100, AALP_AAs58988U000100, AALP_AAs59033U000100,
AALP_AAs59053U000100, AALP_AAs59235U000200, AALP_AAs59243U000100, AALP_AAs59356U000100, AALP_AAs59458U000200, AALP_AAs60001U000300, AALP_AAs60104U000300, AALP_AAs60231U000100, AALP_AAs60231U000200, AALP_AAs60498U000100, AALP_AAs60678U000100, AALP_AAs60811U000100, AALP_AAs61004U000100, AALP_AAs61025U000200, AALP_AAs61185U000200, AALP_AAs61386U000100, AALP_AAs61387U000100, AALP_AAs61459U000200, AALP_AAs61463U000100, AALP_AAs61600U000100, AALP_AAs61696U000100, AALP_AAs61703U000100, AALP_AAs61876U000100, AALP_AAs61958U000100, AALP_AAs62020U000100,
AALP_AAs62041U000300, AALP_AAs62112U000200, AALP_AAs62112U000300, AALP_AAs62200U000100, AALP_AAs62360U000100, AALP_AAs62473U000100, AALP_AAs62636U000100, AALP_AAs62920U000200, AALP_AAs62920U000300, AALP_AAs62920U000800, AALP_AAs62920U001200, AALP_AAs62920U001400, AALP_AAs63066U000100, AALP_AAs63068U000100, AALP_AAs63141U000100, AALP_AAs63144U000100, AALP_AAs63180U000300, AALP_AAs63180U000400, AALP_AAs63180U000500, AALP_AAs63255U000100, AALP_AAs63292U000100, AALP_AAs63328U000100, AALP_AAs63393U000100, AALP_AAs63595U000100, AALP_AAs63728U000100,
AALP_AAs63807U000100, AALP_AAs63807U000400, AALP_AAs63887U000100, AALP_AAs63887U000200, AALP_AAs64007U000700, AALP_AAs64104U000600, AALP_AAs64380U000200, AALP_AAs64732U000100, AALP_AAs64964U000100, AALP_AAs65095U000100, AALP_AAs65095U000200, AALP_AAs65278U000100, AALP_AAs65482U000100, AALP_AAs65529U000300, AALP_AAs65556U000100, AALP_AAs65730U000100, AALP_AAs65882U000100, AALP_AAs65930U000100, AALP_AAs65934U000200, AALP_AAs66290U000100, AALP_AAs66509U000200, AALP_AAs66610U000100, AALP_AAs66709U000100, AALP_AAs66747U000700, AALP_AAs66747U001100,
AALP_AAs66767U000100, AALP_AAs66813U000100, AALP_AAs66918U001100, AALP_AAs67005U000100, AALP_AAs67006U000100, AALP_AAs67094U000100, AALP_AAs67142U000200, AALP_AAs67164U000100, AALP_AAs67244U000200, AALP_AAs67300U000100, AALP_AAs67487U000300, AALP_AAs67532U000700, AALP_AAs67536U000100, AALP_AAs67539U000100, AALP_AAs67539U000200, AALP_AAs67539U000500, AALP_AAs67613U000100, AALP_AAs67670U000200, AALP_AAs67745U000100, AALP_AAs67825U000100, AALP_AAs67853U000100, AALP_AAs67875U000200, AALP_AAs67875U000300, AALP_AAs67875U000400, AALP_AAs67893U000100,
AALP_AAs67983U000100, AALP_AAs68017U000200, AALP_AAs68101U000100, AALP_AAs68418U000100, AALP_AAs68488U000200, AALP_AAs68615U000100, AALP_AAs68684U000100, AALP_AAs68695U000300, AALP_AAs68711U000100, AALP_AAs68732U000100, AALP_AAs68745U000100, AALP_AAs68934U000100, AALP_AAs68934U000200, AALP_AAs68934U000300, AALP_AAs69211U000100, AALP_AAs69275U000100, AALP_AAs69278U000100, AALP_AAs69390U000800, AALP_AAs69573U000100, AALP_AAs69811U000200, AALP_AAs69829U000200, AALP_AAs69884U000100, AALP_AAs70172U000100, AALP_AAs70419U000100, AALP_AAs70435U000200,
AALP_AAs70527U000200, AALP_AAs70636U000500, AALP_AAs71109U000200, AALP_AAs71156U000100, AALP_AAs71291U000100, AALP_AAs71350U000100, AALP_AAs71648U000100, AALP_AAs71925U000100, AALP_AAs72209U000200, AALP_AAs72314U000200, AALP_AAs72564U000100, AALP_AAs72716U000100, AALP_AAs72716U000200, AALP_AAs72757U000200, AALP_AAs72781U000100, AALP_AAs72841U000300, AALP_AAs72932U000100, AALP_AAs72936U000100, AALP_AAs72951U000400, AALP_AAs73115U000100, AALP_AAs73216U000300, AALP_AAs73343U000100, AALP_AAs73359U000200, AALP_AAs73658U000300, AALP_AAs73675U000300,
AALP_AAs73797U000100, AALP_AAs73869U000100, AALP_AAs74008U000300, AALP_AAs74016U000200, AALP_AAs74023U000100, AALP_AAs74096U000300, AALP_AAs74122U000100, AALP_AAs74222U000100, AALP_AAs74350U000100, AALP_AAs74635U000300, AALP_AAs74635U001200, AALP_AAs75041U000100, COQ6, PFK, SPL12
